Cyp3a13
Organism: Mus musculus (translated from human by orthology)
Evidence: text mining, prediction, high-throughput screens or automatic expansion of pathway diagrams; not curated as such by hand
Identifier: Q64464
Protein name: Cytochrome P450 3A13

Text-mined or predicted regulation:
1. Prrt2 (Proline-rich transmembrane protein 2) acts on Cyp3a13 [RLIMS-P; PMID 19095658]
2. Ncoa1 (Nuclear receptor coactivator 1) induces transcription of Cyp3a13 [ExTRI; PMID 16455805, 17429319, 18299335, 19077665, 23179081]
3. Esr1 (Estrogen receptor) induces transcription of Cyp3a13 [ExTRI; PMID 15358113, 15499176, 18299335]
4. Cebpg (CCAAT/enhancer-binding protein gamma) induces transcription of Cyp3a13 [ExTRI; PMID 12542705, 12695546]
5. Ncor1 induces transcription of Cyp3a13 [ExTRI; PMID 12072427, 19934400]
6. Nr0b2 (Nuclear receptor subfamily 0 group B member 2) induces transcription of Cyp3a13 [ExTRI; PMID 16455805, 22982774]
7. Bhlhe40 (Class E basic helix-loop-helix protein 40) induces transcription of Cyp3a13 [ExTRI; PMID 22728071]
8. Foxa1 (Hepatocyte nuclear factor 3-alpha) regulates transcription of Cyp3a13 [PAZAR, DoRothEA confidence D; PMID 15100175]
9. Hr induces transcription of Cyp3a13 [ExTRI; PMID 23845848]
10. Ncoa2 (Nuclear receptor coactivator 2) induces transcription of Cyp3a13 [ExTRI; PMID 18299335]
11. Nr2f1 induces transcription of Cyp3a13 [ExTRI; PMID 9917326]
12. Nr2f2 (COUP transcription factor 2) induces transcription of Cyp3a13 [ExTRI; PMID 15523048]
13. Onecut1 (Hepatocyte nuclear factor 6) induces transcription of Cyp3a13 [ExTRI; PMID 23291635]
14. Thra (Thyroid hormone receptor alpha) induces transcription of Cyp3a13 [ExTRI; PMID 12130689]
15. Tp53 (Cellular tumor antigen p53) induces transcription of Cyp3a13 [ExTRI, PAZAR, DoRothEA confidence D; PMID 23536728]
16. Transcription factors without a cited paper, each regulates transcription of Cyp3a13: Ctcf, Fos, Gata3, Stat1, Tfap2c [PAZAR, DoRothEA confidence D]
17. Phosphorylation at Ser420 by Prrt2 [RLIMS-P; PMID 19095658]